A KEGG organism pathway
Organism: Halalkalicoccus jeotgali (Prokaryotes > Archaea > Methanobacteriota > Halalkalicoccus)
Projected from a reference pathway through KEGG orthologs, so not all of it need apply to this organism.

[Reaction sequence 1]
1. Lycopene => Dihydroisopentenyldehydrorhodopin. Dimethylallyl diphosphate + Lycopene + H2O <=> Dihydroisopentenyldehydrorhodopin + Diphosphate (R12285, EC 2.5.1.150). Catalysed by lycopene elongase/hydratase (dihydrobisanhydrobacterioruberin-forming): ubiA (HacjB3_05885).
2. Dihydroisopentenyldehydrorhodopin => Isopentenyldehydrorhodopin. Dihydroisopentenyldehydrorhodopin + Acceptor <=> Isopentenyldehydrorhodopin + Reduced acceptor (R12708, EC 1.3.99.37). Catalysed by 1-hydroxy-2-isopentenylcarotenoid 3,4-desaturase: HacjB3_05880.
3. Isopentenyldehydrorhodopin => Dihydrobisanhydrobacterioruberin. Dimethylallyl diphosphate + Isopentenyldehydrorhodopin + H2O <=> Dihydrobisanhydrobacterioruberin + Diphosphate (R12286, EC 2.5.1.150). Catalysed by lycopene elongase/hydratase (dihydrobisanhydrobacterioruberin-forming): ubiA.
4. Dihydrobisanhydrobacterioruberin => Bisanhydrobacterioruberin. Dihydrobisanhydrobacterioruberin + Acceptor <=> Bisanhydrobacterioruberin + Reduced acceptor (R12709, EC 1.3.99.37). Catalysed by 1-hydroxy-2-isopentenylcarotenoid 3,4-desaturase: HacjB3_05880.
5. Bisanhydrobacterioruberin => Monoanhydrobacterioruberin. Monoanhydrobacterioruberin <=> Bisanhydrobacterioruberin + H2O (R12712, EC 4.2.1.161). Catalysed by bisanhydrobacterioruberin hydratase: HacjB3_05930.
6. Monoanhydrobacterioruberin => Bacterioruberin. Bacterioruberin <=> Monoanhydrobacterioruberin + H2O (R12711, EC 4.2.1.161). Catalysed by bisanhydrobacterioruberin hydratase: HacjB3_05930.

[Further reactions]
Geranylgeranyl diphosphate => Prephytoene diphosphate. 2 Geranylgeranyl diphosphate <=> Diphosphate + Prephytoene diphosphate (R02065, EC 2.5.1.32). Catalysed by 15-cis-phytoene synthase: HacjB3_05935.
Prephytoene diphosphate => 15-cis-Phytoene. Prephytoene diphosphate <=> Diphosphate + 15-cis-Phytoene (R04218, EC 2.5.1.32). Catalysed by 15-cis-phytoene synthase: HacjB3_05935.
Prephytoene diphosphate => 15-cis-Phytoene. Prephytoene diphosphate <=> all-trans-Phytoene + Diphosphate (R07270, EC 2.5.1.32). Catalysed by 15-cis-phytoene synthase: HacjB3_05935.

Name of this pathway: Carotenoid biosynthesis - Halalkalicoccus jeotgali
KEGG pathway hje00906
Class: Metabolism > Metabolism of terpenoids and polyketides

[Modules complete in this genome]
Bacterioruberin biosynthesis, archaea, lycopene => bacterioruberin (M01041)
